Lipopolysaccharide biosynthesis in Bacillus hominis
Subsystem of 2817478.3 (emmamglass/ProbioticsAndWomensHealth), a genome-scale metabolic model of Bacillus hominis. It holds 5 reactions and 4 genes.
The model file names no subsystems; reactions are grouped by the subsystem or pathway that their identifiers have in BiGG, VMH, KEGG or MetaCyc, so a group may be only a fragment of its pathway.
The model names genes by KEGG entries, such as bacc:BRDCF_p905. These are probably homologs, not this organism's own genes.

1. Udp-2,3-Bis(3-Hydroxytetradecanoyl)Glucosamine:2,3-Bis-(3-Hydroxytetradecanoyl)-Alpha-D-Glucosaminyl-1-Phosphate 2,3-Bis(3-Hydroxytetradecanoyl)-Glucosaminyltransferase (rxn03159_c), EC 2.4.1.182
   UDP-2,3-bis(3-hydroxytetradecanoyl)glucosamine + Lipid X <-> Lipid A disaccharide + UDP  (cytosol)
   Genes: bacc:BRDCF_p905

2. (R)-3-Hydroxytetradecanoly-[Acyl-Carrier-Protein]:Udp-N-Acetyl-Glucosamine 3-O-(3-Hydroxytetradecanoyl)Transferase (rxn06729_c), EC 2.3.1.129
   UDP-N-acetylglucosamine + H+ + HMA <-> UDP-3-O-(beta-hydroxymyristoyl)-N-acetylglucosamine + ACP  (cytosol)
   Genes: phm:PSMK_05860

3. D-Glycero-Alpha-D-Manno-Heptose 1,7-Bisphosphate 7-Phosphohydrolase (rxn16613_c), EC 3.1.3.83
   (5R)-5-[(1R)-1-hydroxy-2-(phosphonatooxy)ethyl]-1-O-phosphonato-alpha-D-lyxopyranose + H2O <-> 1-O-phosphonato-D-glycero-alpha-D-manno-heptopyranose + Phosphate  (cytosol)
   Genes: btm:MC28_1404

4. D-Glycero-Beta-D-Manno-Heptose 1,7-Bisphosphate 7-Phosphohydrolase (rxn03919_c), EC 3.1.3.82
   D-Glycero-D-manno-heptose1-7-bisphosphate + H2O <-> D-Glycero-D-manno-heptose1-phosphate + Phosphate  (cytosol)
   Genes: btm:MC28_1404

5. CTP:3-deoxy-D-manno-octulosonate cytidylyltransferase (rxn02405_c), EC 2.7.7.38
   KDO + CTP -> CMP-KDO + PPi + H+  (cytosol)
   Genes: lyj:FKV23_08795